Nutrient uptake > metal homeostasis > iron > chelation-based strategy uptake
Calamus simplicifolius, MapMan bin assignment (PLAZA 5.0)

Identifier: 25.4.2.2
Parent bin: Nutrient uptake > metal homeostasis > iron
Child terms with annotated genes: Nutrient uptake > metal homeostasis > iron > chelation-based strategy uptake > phytosiderophore biosynthesis (2); Nutrient uptake > metal homeostasis > iron > chelation-based strategy uptake > ferric cation-chelator transporter (YSL) (10)

Nutrient uptake > metal homeostasis > iron > chelation-based strategy uptake > phytosiderophore biosynthesis (2):
CALSI_Maker00007465 CALSI_Maker00012407

Nutrient uptake > metal homeostasis > iron > chelation-based strategy uptake > ferric cation-chelator transporter (YSL) (10):
CALSI_Maker00015916, CALSI_Maker00046549, CALSI_Maker00010658, CALSI_Maker00050735, CALSI_Maker00026864, CALSI_Maker00010660, CALSI_Maker00025608, CALSI_Maker00025604, CALSI_Maker00025606, CALSI_Maker00050726
